Organism: Zea mays

Receptors in cell-cell communication lists:
- A0A1D6LUK6: listed by PlantPhoneDB; from orthologs
- A0A3L6DIY8: listed by PlantPhoneDB; from orthologs
- B6SWB1: listed by PlantPhoneDB; from orthologs
- C0P7W0: listed by PlantPhoneDB; from orthologs
- LOC100279811: listed by PlantPhoneDB; from orthologs
- LOC103652578: listed by PlantPhoneDB; from orthologs

Ligand: B6U501